Fatty acids biosynthesis in Gottschalkia acidurici 9a

Genome GCF_000299355.1 (Tissierellia); 9 of 15 orthologous groups present.

- AccA, Acetyl-CoA carboxylase alpha subunit (COG0825; EC 6.4.1.2): CURI_RS11975 (WP_014968524.1, 318 aa)
- AccB, Biotin carboxyl carrier protein (COG0511): CURI_RS11990 (WP_014968527.1, 163 aa)
- AccD, Acetyl-CoA carboxylase beta subunit (COG0777; EC 6.4.1.2): CURI_RS11980 (WP_014968525.1, 316 aa)
- FabD, Malonyl CoA-acyl carrier protein transacylase (COG0331; EC 2.3.1.39): CURI_RS08175 (WP_014967777.1, 314 aa)
- FabH, 3-oxoacyl-[acyl-carrier-protein] synthase III (COG0332; EC 2.3.1.41;EC 2.3.1.180): CURI_RS08185 (WP_014967779.1, 330 aa), CURI_RS12290 (WP_014968588.1, 335 aa)
- FabG, 3-oxoacyl-[acyl-carrier-protein] reductase (COG1028; EC 1.1.1.100): CURI_RS05025 (WP_014967146.1, 252 aa), CURI_RS05690 (WP_014967276.1, 289 aa), CURI_RS08170 (WP_014967776.1, 245 aa), CURI_RS08995 (WP_014967940.1, 312 aa), CURI_RS09495 (WP_014968039.1, 250 aa), CURI_RS10055 (WP_228370414.1, 263 aa), CURI_RS11725 (WP_014968480.1, 246 aa)
- FabA, 3-hydroxymyristoyl/3-hydroxydecanoyl-[acyl carrier protein] dehydratase (COG0764; EC 4.2.1.59): CURI_RS01075 (WP_014966433.1, 142 aa)
- FabB, 3-oxoacyl-[acyl-carrier-protein] synthase (COG0304; EC 2.3.1.41): CURI_RS08160 (WP_014967774.1, 413 aa)
- AcpP, Acyl carrier protein (COG0236): CURI_RS08165 (WP_014967775.1, 75 aa)
Not found in this genome: AccC (COG0439), FabI (COG0623), PaaJ (COG0183), FadB (COG1250), CaiD (COG1024), CaiA (COG1960)
